Organism: Clostridium amylolyticum. Proteins placed by automatic annotation (unreviewed entries).

Member: acyl phosphate:glycerol-3-phosphate acyltransferase (EC 2.3.1.275). Genes: plsY (SAMN05444401_3610, A0A1M6LER1)
  an acyl phosphate + sn-glycerol 3-phosphate = a 1-acyl-sn-glycero-3-phosphate + phosphate [RHEA:34075]
Member: phosphate acyltransferase (EC 2.3.1.274). Genes: plsX (SAMN05444401_1367, A0A1M6D7Q5)
  a fatty acyl-[ACP] + phosphate = an acyl phosphate + holo-[ACP] [RHEA:42292]

Pathway: phospholipid metabolism (lipid metabolism) in Clostridium amylolyticum.
